Organism: Brassica napus
Source: MapMan bin assignment (PLAZA 5.0)

Genes assigned to this bin (3):
- A07p18760
- C04p23290
- C08p34050

MapMan bin: RNA biosynthesis > RNA polymerase II-dependent transcription > transcription co-activation > MEDIATOR complex > head module > component MED20
Identifier: 15.3.4.4.1.7
Parent bin: RNA biosynthesis > RNA polymerase II-dependent transcription > transcription co-activation > MEDIATOR complex > head module
